One subsystem of EMBL GEMs Oceanibaculum indicum P24, a genome-scale metabolic model of Oceanibaculum indicum P24: 5 reactions and 2 genes.
The model file names no subsystems; reactions are grouped by the subsystem or pathway that their identifiers have in BiGG, VMH, KEGG or MetaCyc, so a group may be only a fragment of its pathway.

1. Acetyl CoA C acyltransferase  decanoyl CoA, EC 2.3.1.16
   Acetyl-CoA + Decanoyl CoA ⇌ 3-Oxododecanoyl-CoA + Coenzyme A  (cytosol)

2. Acetyl CoA C acyltransferase  dodecanoyl CoA
   Acetyl-CoA + Dodecanoyl CoA n C120CoA ⇌ 3-Oxotetradecanoyl-CoA + Coenzyme A  (cytosol)

3. Acyl CoA dehydrogenase  2 methylbutnoyl CoA, EC 1.3.99.2
   O2 + 2 2-Methylbutanoyl-CoA → 2 H2O + 2 Trans-2-Methylbut-2-enoyl-CoA  (cytosol)
   Genes: WP_008942712.1

4. Acyl CoA dehydrogenase  decanoyl CoA, EC 1.1.1, 1.3.99.3
   Nicotinamide adenine dinucleotide + Decanoyl CoA ⇌ Trans-Dec-2-enoyl-CoA + H+ + Nicotinamide adenine dinucleotide - reduced  (cytosol)
   Genes: WP_008944733.1

5. Acyl CoA dehydrogenase  dodecanoyl CoA
   Nicotinamide adenine dinucleotide + Dodecanoyl CoA n C120CoA ⇌ H+ + Nicotinamide adenine dinucleotide - reduced + Trans Dodec 2 enoyl CoA  (cytosol)
   Genes: WP_008944733.1

Genes: WP_008942712.1, WP_008944733.1

Subsystem: Lipids